A KEGG organism pathway
Organism: Brevibacillus brevis (Prokaryotes > Bacteria > Bacilli > Brevibacillus)
Genes are placed on KEGG's reference pathway by orthology. The organism may not use every step.

## Reaction sequence 1
1. L-Aspartate => 4-Phospho-L-aspartate. ATP + L-Aspartate <=> ADP + 4-Phospho-L-aspartate (R00480, EC 2.7.2.4). Catalysed by aspartate kinase: lysC (BBR47_16810), dapG (BBR47_34180), yclM (BBR47_48400).
2. 4-Phospho-L-aspartate => L-Aspartate 4-semialdehyde. L-Aspartate 4-semialdehyde + Orthophosphate + NADP+ <=> 4-Phospho-L-aspartate + NADPH + H+ (R02291, EC 1.2.1.11). Catalysed by aspartate-semialdehyde dehydrogenase: asd (BBR47_34190).
3. L-Aspartate 4-semialdehyde <=> L-Homoserine. L-Homoserine + NAD+ <=> L-Aspartate 4-semialdehyde + NADH + H+ (R01773, EC 1.1.1.3). Catalysed by homoserine dehydrogenase: hom (BBR47_18540), BBR47_30190, BBR47_30780, BBR47_37550. Alternatively: L-Homoserine + NADP+ <=> L-Aspartate 4-semialdehyde + NADPH + H+ (R01775, EC 1.1.1.3). Catalysed by homoserine dehydrogenase: hom, BBR47_30190, BBR47_30780, BBR47_37550.
4. L-Homoserine => O-Phospho-L-homoserine. ATP + L-Homoserine <=> ADP + O-Phospho-L-homoserine (R01771, EC 2.7.1.39). Catalysed by homoserine kinase: thrB (BBR47_18560); homoserine kinase type II: BBR47_31860.
5. O-Phospho-L-homoserine => L-Threonine. O-Phospho-L-homoserine + H2O <=> L-Threonine + Orthophosphate (R01466, EC 4.2.3.1). Catalysed by threonine synthase: thrC (BBR47_18550).

## Reaction sequence 2
1. Glycine + Lipoylprotein <=> [Protein]-S8-aminomethyldihydrolipoyllysine + CO2 (R03425, EC 1.4.4.2). Catalysed by glycine cleavage system P protein (glycine dehydrogenase) subunit 1: gcvPA (BBR47_22980), BBR47_57640; glycine cleavage system P protein (glycine dehydrogenase) subunit 2: gcvPB (BBR47_22990), BBR47_57650.
2. [Protein]-S8-aminomethyldihydrolipoyllysine + Tetrahydrofolate <=> Dihydrolipoylprotein + 5,10-Methylenetetrahydrofolate + Ammonia (R04125, EC 2.1.2.10). Catalysed by glycine cleavage system T protein (aminomethyltransferase): gcvT (BBR47_22970).
3. Dihydrolipoylprotein => Lipoylprotein. Dihydrolipoylprotein + NAD+ <=> Lipoylprotein + NADH + H+ (R03815, EC 1.8.1.4). Catalysed by dihydrolipoyl dehydrogenase: lpd (BBR47_23680), BBR47_27590, BBR47_30010, pdhD (BBR47_32950), acoL (BBR47_51550).
4. From the substrate of step 2: Glycine + Tetrahydrofolate => Ammonia + 5,10-Methylenetetrahydrofolate. Glycine + Tetrahydrofolate + NAD+ <=> 5,10-Methylenetetrahydrofolate + Ammonia + CO2 + NADH + H+ (R01221, EC 1.4.1.27). Catalysed by glycine cleavage system P protein (glycine dehydrogenase) subunit 1: gcvPA, BBR47_57640; glycine cleavage system P protein (glycine dehydrogenase) subunit 2: gcvPB, BBR47_57650; dihydrolipoyl dehydrogenase: lpd, BBR47_27590, BBR47_30010, pdhD, acoL; glycine cleavage system T protein (aminomethyltransferase): gcvT; glycine cleavage system H protein: gcvH (BBR47_48650).

## Reaction sequence 3 (genes listed for only part of it)
1. Betaine => N,N-Dimethylglycine. Reaction R13016. No gene is listed for this step.
2. N,N-Dimethylglycine => Sarcosine. Reaction R01564 or R01565 or R13028. No gene is listed for this step.
3. Sarcosine => Glycine. Sarcosine + H2O + Oxygen <=> Glycine + Formaldehyde + Hydrogen peroxide (R00610, EC 1.5.3.1). Catalysed by sarcosine oxidase: BBR47_08620.
4. Glycine <=> L-Serine. 5,10-Methylenetetrahydrofolate + Glycine + H2O <=> Tetrahydrofolate + L-Serine (R00945, EC 2.1.2.1). Catalysed by glycine hydroxymethyltransferase: BBR47_27450, glyA (BBR47_54690).
5. L-Serine => Pyruvate. L-Serine <=> Pyruvate + Ammonia (R00220, EC 4.3.1.17, 4.3.1.19). Catalysed by L-serine dehydratase: BBR47_31380, sdaAA (BBR47_37080), sdaAB (BBR47_37090); threonine dehydratase: ilvA (BBR47_09940).

## Further reactions
3-Phospho-D-glycerate <=> 3-Phosphonooxypyruvate. 3-Phospho-D-glycerate + NAD+ <=> 3-Phosphonooxypyruvate + NADH + H+ (R01513, EC 1.1.1.95). Catalysed by D-3-phosphoglycerate dehydrogenase / 2-oxoglutarate reductase: serA (BBR47_24220).
L-Cystathionine <=> L-Cysteine. L-Cystathionine + H2O <=> L-Cysteine + Ammonia + 2-Oxobutanoate (R01001, EC 4.4.1.1). Catalysed by cystathionine gamma-lyase / homocysteine desulfhydrase: mccB (BBR47_47850).
L-Threonine <=> Glycine. L-Threonine <=> Glycine + Acetaldehyde (R00751, EC 4.1.2.48). Catalysed by threonine aldolase: BBR47_33020, BBR47_51890.
Glycine <=> L-2-Amino-3-oxobutanoic acid. Acetyl-CoA + Glycine <=> CoA + L-2-Amino-3-oxobutanoic acid (R00371, EC 2.3.1.29). Catalysed by glycine C-acetyltransferase: kbl (BBR47_25950).
Glycine <=> L-Allothreonine. L-Allothreonine <=> Glycine + Acetaldehyde (R06171, EC 4.1.2.48). Catalysed by threonine aldolase: BBR47_33020, BBR47_51890.
L-Threonine => 2-Oxobutanoate. L-Threonine <=> 2-Oxobutanoate + Ammonia (R00996, EC 4.3.1.19). Catalysed by threonine dehydratase: ilvA.
L-Serine <=> D-Serine (R00589, EC 5.1.1.10). Catalysed by amino-acid racemase: racX (BBR47_33470), BBR47_45030.
D-Serine <=> Pyruvate. D-Serine <=> Pyruvate + Ammonia (R00221, EC 4.3.1.18). Catalysed by D-serine dehydratase: dsdA (BBR47_25430).
L-Serine => Phosphatidylserine. CDP-diacylglycerol + L-Serine <=> CMP + Phosphatidylserine (R01800, EC 2.7.8.8). Catalysed by CDP-diacylglycerol---serine O-phosphatidyltransferase: BBR47_01910.
L-Serine => L-Tryptophan. L-Serine + Indoleglycerol phosphate <=> L-Tryptophan + D-Glyceraldehyde 3-phosphate + H2O (R02722, EC 4.2.1.20). Catalysed by tryptophan synthase alpha chain: trpA (BBR47_24780); tryptophan synthase beta chain: trpB (BBR47_24770).
D-Glycerate => 2-Phospho-D-glycerate. D-Glycerate + ATP <=> 2-Phospho-D-glycerate + ADP (R08572, EC 2.7.1.165). Catalysed by glycerate 2-kinase: glxK (BBR47_04140).
2-Phospho-D-glycerate <=> 3-Phospho-D-glycerate (R01518, EC 5.4.2.11, 5.4.2.12). Catalysed by 2,3-bisphosphoglycerate-dependent phosphoglycerate mutase: BBR47_51260, BBR47_52940; 2,3-bisphosphoglycerate-independent phosphoglycerate mutase: gpmI (BBR47_52360).

Name of this pathway: Glycine, serine and threonine metabolism - Brevibacillus brevis
KEGG pathway bbe00260
Class: Metabolism > Amino acid metabolism

Serine is derived from 3-phospho-D-glycerate, an intermediate of glycolysis, and glycine is derived from serine. Threonine is an essential amino acid, which animals cannot synthesize. In bacteria and plants, threonine is derived from aspartate.

## Modules complete in this genome
Threonine biosynthesis, aspartate => homoserine => threonine (M00018)
Glycine cleavage system (M00621)
